Valine, leucine and isoleucine biosynthesis in Eremothecium sinecaudum
Subsystem of ecModel_batch (Yeast-Species-GEMs, ec_Eremothecium_sinecaudum_GEM), a genome-scale metabolic model of Eremothecium sinecaudum. It holds 30 reactions and 12 genes.

reaction | equation | compartment | EC | gene rule | PMID
r_0097: acetolactate synthase | H+ + 2 pyruvate -> 2-acetyllactic acid + CO2 | mitochondrion | 2.2.1.6 | (ILV6 [A0A0X8HRC3_9SACH] and ILV2 [A0A109V045_9SACH]) or ILV2 [A0A109V045_9SACH] | -
r_0096No1: acetohydroxy acid isomeroreductase (No1) | 2-acetyllactic acid [mitochondrion] + H+ [mitochondrion] + NADPH [mitochondrion] + 0.00028345 prot_A0A109UZP0 [cytoplasm] -> (R)-2,3-dihydroxy-3-methylbutanoate [mitochondrion] + NADP(+) [mitochondrion] | several | - | ILV5 [A0A109UZP0_9SACH] | -
r_0352: dihydroxy-acid dehydratase (2,3-dihydroxy-3-methylbutanoate) | (R)-2,3-dihydroxy-3-methylbutanoate -> 3-methyl-2-oxobutanoate + H2O | mitochondrion | 4.2.1.9 | ILV3 [A0A120K0U6_9SACH] | -
r_0025: 2-isopropylmalate synthase | 3-methyl-2-oxobutanoate + acetyl-CoA + H2O -> 2-isopropylmalate + CoA + H+ | mitochondrion | 2.3.3.13 | LEU4 [A0A120K1U0_9SACH] | -
r_1088_REVNo1: valine transaminase, mitochondiral (reversible) (No1) | 3-methyl-2-oxobutanoate [mitochondrion] + L-glutamate [mitochondrion] + 2.584e-07 prot_A0A0X8HUY9 [cytoplasm] -> 2-oxoglutarate [mitochondrion] + L-valine [mitochondrion] | several | - | BAT1 [A0A0X8HUY9_9SACH] | -
r_0664No1: isoleucine transaminase (No1) | 2-oxoglutarate [mitochondrion] + L-isoleucine [mitochondrion] + 2.584e-07 prot_A0A0X8HUY9 [cytoplasm] -> (S)-3-methyl-2-oxopentanoate [mitochondrion] + L-glutamate [mitochondrion] | several | - | BAT1 [A0A0X8HUY9_9SACH] | -
r_0664_REVNo1: isoleucine transaminase (reversible) (No1) | (S)-3-methyl-2-oxopentanoate [mitochondrion] + L-glutamate [mitochondrion] + 2.584e-07 prot_A0A0X8HUY9 [cytoplasm] -> 2-oxoglutarate [mitochondrion] + L-isoleucine [mitochondrion] | several | - | BAT1 [A0A0X8HUY9_9SACH] | -
r_0700No1: leucine transaminase (No1) | 2-oxoglutarate [mitochondrion] + L-leucine [mitochondrion] + 3.0933e-07 prot_A0A0X8HUY9 [cytoplasm] -> 4-methyl-2-oxopentanoate [mitochondrion] + L-glutamate [mitochondrion] | several | - | BAT1 [A0A0X8HUY9_9SACH] | -
r_0700_REVNo1: leucine transaminase (reversible) (No1) | 4-methyl-2-oxopentanoate [mitochondrion] + L-glutamate [mitochondrion] + 2.584e-07 prot_A0A0X8HUY9 [cytoplasm] -> 2-oxoglutarate [mitochondrion] + L-leucine [mitochondrion] | several | - | BAT1 [A0A0X8HUY9_9SACH] | -
r_1088No1: valine transaminase, mitochondiral (No1) | 2-oxoglutarate [mitochondrion] + L-valine [mitochondrion] + 2.2474e-07 prot_A0A0X8HUY9 [cytoplasm] -> 3-methyl-2-oxobutanoate [mitochondrion] + L-glutamate [mitochondrion] | several | - | BAT1 [A0A0X8HUY9_9SACH] | -
r_0689: L-serine deaminase | L-serine -> ammonium + pyruvate | cytoplasm | 4.3.1.17, 4.3.1.19 | CHA1 [A0A109UY57_9SACH] | -
r_0692: L-threonine deaminase | L-threonine -> 2-oxobutanoate + ammonium | cytoplasm | 4.3.1.17, 4.3.1.19 | CHA1 [A0A109UY57_9SACH] | -
r_0030No1: 2-oxo-4-methyl-3-carboxypentanoate decarboxylation (No1) | (2S)-2-isopropyl-3-oxosuccinate [mitochondrion] + H+ [mitochondrion] + 2.2474e-07 prot_A0A0X8HUY9 [cytoplasm] -> 4-methyl-2-oxopentanoate [mitochondrion] + CO2 [mitochondrion] | several | - | BAT1 [A0A0X8HUY9_9SACH] | -
r_0693No1: L-threonine deaminase (No1) | L-threonine [mitochondrion] + 9.6787e-07 prot_A0A109UYD6 [cytoplasm] -> 2-oxobutanoate [mitochondrion] + ammonium [mitochondrion] | several | - | ILV1 [A0A109UYD6_9SACH] | -
r_0016: 2-aceto-2-hydroxybutanoate synthase | 2-oxobutanoate + H+ + pyruvate -> (S)-2-acetyl-2-hydroxybutanoate + CO2 | mitochondrion | 2.2.1.6 | (ILV6 [A0A0X8HRC3_9SACH] and ILV2 [A0A109V045_9SACH]) or ILV2 [A0A109V045_9SACH] | -
r_0669No1: ketol-acid reductoisomerase (2-aceto-2-hydroxybutanoate) (No1) | (S)-2-acetyl-2-hydroxybutanoate [mitochondrion] + H+ [mitochondrion] + NADPH [mitochondrion] + 0.00028345 prot_A0A109UZP0 [cytoplasm] -> (2R,3R)-2,3-dihydroxy-3-methylpentanoate [mitochondrion] + NADP(+) [mitochondrion] | several | - | ILV5 [A0A109UZP0_9SACH] | -
r_0353: dihydroxy-acid dehydratase (2,3-dihydroxy-3-methylpentanoate) | (2R,3R)-2,3-dihydroxy-3-methylpentanoate -> (S)-3-methyl-2-oxopentanoate + H2O | mitochondrion | 4.2.1.9 | ILV3 [A0A120K0U6_9SACH] | -
r_0024: 2-isopropylmalate synthase | 3-methyl-2-oxobutanoate + acetyl-CoA + H2O -> 2-isopropylmalate + CoA + H+ | cytoplasm | 2.3.3.13 | LEU4 [A0A120K1U0_9SACH] or LEU9 [YOR108W] | -
r_0023_REVNo1: 2-isopropylmalate hydratase (reversible) (No1) | 2-isopropylmalate + 2.9965e-05 prot_A0A0X8HVM0 -> 2-isopropylmaleic acid + H2O | cytoplasm | - | LEU1 [A0A0X8HVM0_9SACH] | -
r_0023No1: 2-isopropylmalate hydratase (No1) | 2-isopropylmaleic acid + H2O + 2.9965e-05 prot_A0A0X8HVM0 -> 2-isopropylmalate | cytoplasm | - | LEU1 [A0A0X8HVM0_9SACH] | -
r_0060_REVNo1: 3-isopropylmalate dehydratase (reversible) (No1) | 2-isopropylmaleic acid + H2O + 2.9965e-05 prot_A0A0X8HVM0 -> (2R,3S)-3-isopropylmalate | cytoplasm | - | LEU1 [A0A0X8HVM0_9SACH] | -
r_0061: 3-isopropylmalate dehydrogenase | (2R,3S)-3-isopropylmalate + NAD -> (2S)-2-isopropyl-3-oxosuccinate + H+ + NADH | cytoplasm | 1.1.1.85 | LEU2 [A0A109UYH1_9SACH] | -
r_0029: 2-oxo-4-methyl-3-carboxypentanoate decarboxylation | (2S)-2-isopropyl-3-oxosuccinate + H+ -> 4-methyl-2-oxopentanoate + CO2 | cytoplasm | 2.6.1.42 | BAT2 [YJR148W] | -
r_0699_REV: leucine transaminase (reversible) | 4-methyl-2-oxopentanoate + L-glutamate -> 2-oxoglutarate + L-leucine | cytoplasm | 2.6.1.42 | BAT2 [YJR148W] | -
r_0663: isoleucine transaminase | 2-oxoglutarate + L-isoleucine -> (S)-3-methyl-2-oxopentanoate + L-glutamate | cytoplasm | 2.6.1.42 | BAT2 [YJR148W] | -
r_0663_REV: isoleucine transaminase (reversible) | (S)-3-methyl-2-oxopentanoate + L-glutamate -> 2-oxoglutarate + L-isoleucine | cytoplasm | 2.6.1.42 | BAT2 [YJR148W] | -
r_0699: leucine transaminase | 2-oxoglutarate + L-leucine -> 4-methyl-2-oxopentanoate + L-glutamate | cytoplasm | 2.6.1.42 | BAT2 [YJR148W] | -
r_1087_REV: valine transaminase (reversible) | 3-methyl-2-oxobutanoate + L-glutamate -> 2-oxoglutarate + L-valine | cytoplasm | 2.6.1.42 | BAT2 [YJR148W] | -
r_1087: valine transaminase | 2-oxoglutarate + L-valine -> 3-methyl-2-oxobutanoate + L-glutamate | cytoplasm | 2.6.1.42 | BAT2 [YJR148W] | -
r_0060No1: 3-isopropylmalate dehydratase (No1) | (2R,3S)-3-isopropylmalate + 2.9965e-05 prot_A0A0X8HVM0 -> 2-isopropylmaleic acid + H2O | cytoplasm | - | LEU1 [A0A0X8HVM0_9SACH] | -